CDYL2: predicted functional interactions
Reactome functional interaction network. Organism: Homo sapiens.

- CDYL2 has a predicted functional interaction (classifier score) with CDY2A (0.88), CDYL (0.88), H3-4 (0.89).